Tetrahydrofolate interconversion in Bordetella genomosp. 5

Class: One-carbon metabolism. Proteins placed by automatic annotation (unreviewed entries).

Member: glycine hydroxymethyltransferase (EC 2.1.2.1). Genes: glyA (CAL25_03950, A0A261U1P7)
  (6R)-5,10-methylene-5,6,7,8-tetrahydrofolate + glycine + H2O = (6S)-5,6,7,8-tetrahydrofolate + L-serine [RHEA:15481]
Member: methylenetetrahydrofolate reductase (NADH) (EC 1.5.1.54); methylenetetrahydrofolate reductase [NAD(P)H] (EC 1.5.1.20). Genes: CAL25_24215 (A0A261T2I5), CAL25_06955 (A0A261TWQ2)
  (6S)-5-methyl-5,6,7,8-tetrahydrofolate + NAD(+) = (6R)-5,10-methylene-5,6,7,8-tetrahydrofolate + NADH + H(+) [RHEA:19821]
Member: methenyltetrahydrofolate cyclohydrolase (EC 3.5.4.9); methylenetetrahydrofolate dehydrogenase (NADP(+)) (EC 1.5.1.5). Genes: folD (CAL25_08065, A0A261TWV9)
  (6R)-5,10-methenyltetrahydrofolate + H2O = (6R)-10-formyltetrahydrofolate + H(+) [RHEA:23700]
  (6R)-5,10-methylene-5,6,7,8-tetrahydrofolate + NADP(+) = (6R)-5,10-methenyltetrahydrofolate + NADPH [RHEA:22812]
